# Butanoate metabolism - Sulfolobus sp. E11-6
KEGG pathway sulo00650
Organism: Sulfolobus sp. E11-6 (Prokaryotes > Archaea > Thermoproteota > Sulfolobus)
The steps and any description are KEGG's general ones. This genome's genes are matched to them by orthology.
Class: Metabolism > Carbohydrate metabolism

Reactions
  Acetyl-CoA <=> Acetoacetyl-CoA. 2 Acetyl-CoA <=> CoA + Acetoacetyl-CoA (R00238, EC 2.3.1.9). Catalysed by acetyl-CoA C-acetyltransferase: GFS33_04960, GFS33_06135, GFS33_08810, GFS33_09710, GFS33_11245, GFS33_11250, GFS33_00785.
  Acetoacetyl-CoA + Acetyl-CoA => (S)-3-Hydroxy-3-methylglutaryl-CoA. (S)-3-Hydroxy-3-methylglutaryl-CoA + CoA <=> Acetyl-CoA + H2O + Acetoacetyl-CoA (R01978, EC 2.3.3.10). Catalysed by hydroxymethylglutaryl-CoA synthase: GFS33_00790.
  4-Aminobutanoate <=> Succinate semialdehyde. 4-Aminobutanoate + 2-Oxoglutarate <=> Succinate semialdehyde + L-Glutamate (R01648, EC 2.6.1.19). Catalysed by 4-aminobutyrate aminotransferase: GFS33_03520.
  Succinate <=> Fumarate. Quinone + Succinate <=> Hydroquinone + Fumarate (R02164, EC 1.3.5.1). Catalysed by succinate dehydrogenase flavoprotein subunit: GFS33_08900; succinate dehydrogenase iron-sulfur subunit: GFS33_08895; succinate dehydrogenase cytochrome b subunit: GFS33_08890; succinate dehydrogenase subunit D: GFS33_08885.
  Pyruvate => (S)-2-Acetolactate. (S)-2-Acetolactate + CO2 <=> 2 Pyruvate (R00226, EC 2.2.1.6). Catalysed by acetolactate synthase I/II/III large subunit: GFS33_00605, GFS33_07665, GFS33_03525.
  Pyruvate => Acetyl-CoA. 2 Reduced ferredoxin + Acetyl-CoA + CO2 + 2 H+ <=> 2 Oxidized ferredoxin + Pyruvate + CoA (R01196, EC 1.2.7.1, 1.2.7.11). Catalysed by pyruvate ferredoxin oxidoreductase alpha subunit: GFS33_05455, GFS33_07960; pyruvate ferredoxin oxidoreductase beta subunit: GFS33_05460, GFS33_07810, GFS33_07965; pyruvate ferredoxin oxidoreductase delta subunit: GFS33_05450, GFS33_07800, GFS33_07955; pyruvate ferredoxin oxidoreductase gamma subunit: GFS33_05445, GFS33_07795; 2-oxoglutarate/2-oxoacid ferredoxin oxidoreductase subunit alpha: GFS33_05220; 2-oxoglutarate/2-oxoacid ferredoxin oxidoreductase subunit beta: GFS33_05215.
  Butanoyl-CoA => Crotonoyl-CoA. Butanoyl-CoA + FAD <=> FADH2 + Crotonoyl-CoA (R01175, EC 1.3.8.1). Catalysed by butyryl-CoA dehydrogenase: GFS33_04330.
  Crotonoyl-CoA <=> (S)-3-Hydroxybutanoyl-CoA. (S)-3-Hydroxybutanoyl-CoA <=> Crotonoyl-CoA + H2O (R03026, EC 4.2.1.17). Catalysed by enoyl-CoA hydratase: GFS33_06140.
  (R)-3-Hydroxybutanoyl-CoA <=> Crotonoyl-CoA. (R)-3-Hydroxybutanoyl-CoA <=> Crotonoyl-CoA + H2O (R03027, EC 4.2.1.55). Catalysed by 3-hydroxybutyryl-CoA dehydratase: GFS33_11590.
  Vinylacetyl-CoA <=> Crotonoyl-CoA (R03031, EC 5.3.3.3). Catalysed by 4-hydroxybutyryl-CoA dehydratase / vinylacetyl-CoA-Delta-isomerase: GFS33_05550, GFS33_08205.
  2-Hydroxyglutarate <=> 2-Hydroxyglutaryl-CoA. Acetyl-CoA + 2-Hydroxyglutarate <=> Acetate + 2-Hydroxyglutaryl-CoA (R04000, EC 2.8.3.12). Catalysed by glutaconate CoA-transferase, subunit A: GFS33_11940; glutaconate CoA-transferase, subunit B: GFS33_11935.
  4-Hydroxybutyryl-CoA <=> Crotonoyl-CoA. 4-Hydroxybutyryl-CoA <=> Crotonoyl-CoA + H2O (R10782, EC 4.2.1.120). Catalysed by 4-hydroxybutyryl-CoA dehydratase / vinylacetyl-CoA-Delta-isomerase: GFS33_05550, GFS33_08205.

Compounds on the reference map, across all species
Pyruvate; Acetyl-CoA; L-Glutamate; 2-Oxoglutarate; Succinate; Succinyl-CoA; Fumarate; Methanol; Butanoyl-CoA; Acetoacetate; Acetone; Succinate semialdehyde; Butanoic acid; Acetoacetyl-CoA; 4-Aminobutanoate; (S)-3-Hydroxy-3-methylglutaryl-CoA; (R)-Malate; Diacetyl; (R)-Acetoin; Crotonoyl-CoA; 4-Hydroxybutanoic acid; (R)-3-Hydroxybutanoate; (S)-3-Hydroxybutanoyl-CoA; Maleic acid; Butanal; (S)-Acetoin; Propan-2-ol; Vinylacetyl-CoA; Glutaconyl-1-CoA; Butanoylphosphate; 2-Hydroxyglutarate; (R,R)-Butane-2,3-diol; (S,S)-Butane-2,3-diol; 2-Hydroxyglutaryl-CoA; (R)-3-Hydroxybutanoyl-CoA; (R)-3-((R)-3-Hydroxybutanoyloxy)butanoate; (S)-2-Acetolactate; 1-Butanol; Poly-beta-hydroxybutyrate; 3-Butynoate; 3-Butyn-1-al; 3-Butyn-1-ol; 4-Hydroxybutyryl-CoA; Methyl acetate; meso-2,3-Butanediol; Propane; Butane

Related pathways
  Glycolysis / Gluconeogenesis; Citrate cycle (TCA cycle); Alanine, aspartate and glutamate metabolism; Arginine and proline metabolism; Pyruvate metabolism; Vitamin B6 metabolism
